One subsystem of Path2Models BMID000000140616, a genome-scale metabolic model of Sulfobacillus acidophilus (strain ATCC 700253 / DSM 10332 / NAL): 6 reactions and 4 genes.
The model assigns no subsystems; reactions are grouped by the KEGG pathway of their KEGG reaction, so a group may be only a fragment of its pathway. Arrows are two-way because the pipeline did not curate directions.

1. R07771, EC 2.7.7.63
   AMP + a [lipoyl-carrier protein] N6-lipoyl-L-lysine <-> lipoyl-AMP(1-) + apoprotein  (intracellular)
   Genes: Sulac_1391 or Sulac_2876

2. ATP:lipoate adenylyltransferase, EC 2.7.7.63
   H(+) + lipoate + ATP <-> diphosphate(3-) + lipoyl-AMP(1-)  (intracellular)
   Genes: Sulac_1391 or Sulac_2876

3. lipoyl-[acp]:protein N6-lipoyltransferase, EC 2.3.1.181
   holo-[acyl-carrier protein] + a [lipoyl-carrier protein] N6-lipoyl-L-lysine <-> Lipoyl-[acp] + apoprotein  (intracellular)
   Genes: Sulac_3478

4. octanoyl-[acp]:sulfur sulfurtransferase, EC 2.8.1.8
   2 5'-deoxyadenosine + 2 L-methionine zwitterion + Lipoyl-[acp] <-> 2 S-adenosyl-L-methionine + 2 a sulfur acceptor + octanoyl-[acyl-carrier protein]  (intracellular)
   Genes: Sulac_3479

5. protein N6-(octanoyl)lysine:sulfur sulfurtransferase, EC 2.8.1.8
   2 5'-deoxyadenosine + 2 L-methionine zwitterion + a [lipoyl-carrier protein] N6-lipoyl-L-lysine <-> 2 S-adenosyl-L-methionine + Protein N6-(octanoyl)lysine + 2 a sulfur acceptor  (intracellular)
   Genes: Sulac_3479

6. octanoyl-[acp]:protein N6-octanoyltransferase, EC 2.3.1.181
   apoprotein + octanoyl-[acyl-carrier protein] <-> Protein N6-(octanoyl)lysine + holo-[acyl-carrier protein]  (intracellular)
   Genes: Sulac_3478

Genes: Sulac_3479, Sulac_3478, Sulac_1391, Sulac_2876

Subsystem: Lipoic acid metabolism